Organism: Paenirhodobacter huangdaonensis. Proteins placed by automatic annotation (unreviewed entries).

Member: cytochrome-c oxidase (EC 7.1.1.9). Genes: ctaD (EOW66_18485, A0A3S4MCT8), ccoN (EOW66_05835, A0A443LVP5)
  4 Fe(II)-[cytochrome c] + O2 + 8 H(+)(in) = 4 Fe(III)-[cytochrome c] + 2 H2O + 4 H(+)(out) [RHEA:11436]
Other members. Genes: ccoP (EOW66_05820, A0A3S4MIB4)

Pathway: oxidative phosphorylation (energy metabolism) in Paenirhodobacter huangdaonensis.
